CDON: predicted functional interactions
Reactome functional interaction network. Organism: Homo sapiens.

- CDON has a predicted functional interaction (classifier score) with DHH (0.91), IHH (0.91).